EMBL GEMs Flavobacterium noncentrifugens CGMCC 1 10076: Sulfur metabolism
Organism: Flavobacterium noncentrifugens CGMCC 1 10076
3 reactions and 1 gene.
The model file names no subsystems; reactions are grouped by the subsystem or pathway that their identifiers have in BiGG, VMH, KEGG or MetaCyc, so a group may be only a fragment of its pathway.

1. FMNH2 dependent monooxygenase
   Reduced FMN + O2 + Taurine => Aminoacetaldehyde + FMN + H+ + H2O + Sulfite  (cytosol)

2. Aminoacetaldehyde oxidation
   Aminoacetaldehyde + H2O + NAD+ => Glycine + 2 H+ + NADH  (cytosol)
   Genes: WP_091393290.1

3. Sulfite reductase (menaquinol) periplasmic
   3 Menaquinol 8 [cytosol] + 2 H+ [periplasm] + Sulfite [periplasm] => 3 Menaquinone 8 [cytosol] + 3 H2O [periplasm] + Hydrogen sulfide [periplasm]